Pathway: Ascorbate and aldarate metabolism - Cylindrospermum stagnale
KEGG pathway csg00053
Organism: Cylindrospermum stagnale (Prokaryotes > Bacteria > Cyanobacteriota > Cylindrospermum)
Genes are placed on KEGG's reference pathway by orthology. The organism may not use every step.
Class: Metabolism > Carbohydrate metabolism

## Reactions
* UDP-glucose => UDP-glucuronate. UDP-glucose + H2O + 2 NAD+ <=> UDP-glucuronate + 2 NADH + 2 H+ (R00286, EC 1.1.1.22). Catalysed by UDPglucose 6-dehydrogenase: Cylst_3189.
* L-Galactose => L-Galactono-1,4-lactone. L-Galactose + NAD+ <=> L-Galactono-1,4-lactone + NADH + H+ (R07675, EC 1.1.1.122). Catalysed by D-threo-aldose 1-dehydrogenase: Cylst_6410.
* D-Glucuronolactone <=> D-Glucarate. D-Glucuronolactone + NAD+ + 2 H2O <=> D-Glucarate + NADH + H+ (R02957, EC 1.2.1.3). Catalysed by aldehyde dehydrogenase (NAD+): Cylst_0242, Cylst_5773.
* 2,5-Dioxopentanoate <=> 2-Oxoglutarate. 2,5-Dioxopentanoate + NADP+ + H2O <=> 2-Oxoglutarate + NADPH + H+ (R00264, EC 1.2.1.3). Catalysed by aldehyde dehydrogenase (NAD+): Cylst_0242, Cylst_5773.
